EMBL GEMs Geodermatophilus amargosae DSM 46136: Transport, Inner Membrane
Organism: Geodermatophilus amargosae DSM 46136
100 reactions and 58 genes.
The model file names no subsystems; reactions are grouped by the subsystem or pathway that their identifiers have in BiGG, VMH, KEGG or MetaCyc, so a group may be only a fragment of its pathway.

1. 1,2 diacylglycerol transport via flipping (periplasm to cytoplasm, n-C16:0) (12DGR160tipp)
   1,2-Diacyl-sn-glycerol (dihexadecanoyl, n-C16:0) [periplasm] → 1,2-Diacyl-sn-glycerol (dihexadecanoyl, n-C16:0) [cytosol]

2. 1,2 diacylglycerol transport via flipping (periplasm to cytoplasm, n-C18:1) (12DGR181tipp)
   1,2-Diacyl-sn-glycerol (dioctadec-11-enoyl, n-C18:1) [periplasm] → 1,2-Diacyl-sn-glycerol (dioctadec-11-enoyl, n-C18:1) [cytosol]

3. 2-Acyl-sn-glycero-3-phosphoethanolamine (n-C12:0) transporter via facilitated diffusion (periplasm) (2AGPE120tipp)
   2-Acyl-sn-glycero-3-phosphoethanolamine (n-C12:0) [periplasm] → 2-Acyl-sn-glycero-3-phosphoethanolamine (n-C12:0) [cytosol]

4. 2-Acyl-sn-glycero-3-phosphoethanolamine (n-C14:0) transporter via facilitated diffusion (periplasm) (2AGPE140tipp)
   2-Acyl-sn-glycero-3-phosphoethanolamine (n-C14:0) [periplasm] → 2-Acyl-sn-glycero-3-phosphoethanolamine (n-C14:0) [cytosol]

5. 2-Acyl-sn-glycero-3-phosphoethanolamine (n-C14:1) transporter via facilitated diffusion (periplasm) (2AGPE141tipp)
   2-Acyl-sn-glycero-3-phosphoethanolamine (n-C14:1) [periplasm] → 2-Acyl-sn-glycero-3-phosphoethanolamine (n-C14:1) [cytosol]

6. 2-Acyl-sn-glycero-3-phosphoethanolamine (n-C16:0) transporter via facilitated diffusion (periplasm) (2AGPE160tipp)
   2-Acyl-sn-glycero-3-phosphoethanolamine (n-C16:0) [periplasm] → 2-Acyl-sn-glycero-3-phosphoethanolamine (n-C16:0) [cytosol]

7. 2-Acyl-sn-glycero-3-phosphoethanolamine (n-C16:1) transporter via facilitated diffusion (periplasm) (2AGPE161tipp)
   2-Acyl-sn-glycero-3-phosphoethanolamine (n-C16:1) [periplasm] → 2-Acyl-sn-glycero-3-phosphoethanolamine (n-C16:1) [cytosol]

8. 2-Acyl-sn-glycero-3-phosphoethanolamine (n-C18:0) transporter via facilitated diffusion (periplasm) (2AGPE180tipp)
   2-Acyl-sn-glycero-3-phosphoethanolamine (n-C18:0) [periplasm] → 2-Acyl-sn-glycero-3-phosphoethanolamine (n-C18:0) [cytosol]

9. 2-Acyl-sn-glycero-3-phosphoethanolamine (n-C18:1) transporter via facilitated diffusion (periplasm) (2AGPE181tipp)
   2-Acyl-sn-glycero-3-phosphoethanolamine (n-C18:1) [periplasm] → 2-Acyl-sn-glycero-3-phosphoethanolamine (n-C18:1) [cytosol]

10. 2-Acyl-sn-glycero-3-phosphoglycerol (n-C12:0) transporter via facilitated diffusion (periplasm) (2AGPG120tipp)
   2-Acyl-sn-glycero-3-phosphoglycerol (n-C12:0) [periplasm] → 2-Acyl-sn-glycero-3-phosphoglycerol (n-C12:0) [cytosol]

11. 2-Acyl-sn-glycero-3-phosphoglycerol (n-C14:0) transporter via facilitated diffusion (periplasm) (2AGPG140tipp)
   2-Acyl-sn-glycero-3-phosphoglycerol (n-C14:0) [periplasm] → 2-Acyl-sn-glycero-3-phosphoglycerol (n-C14:0) [cytosol]

12. 2-Acyl-sn-glycero-3-phosphoglycerol (n-C14:1) transporter via facilitated diffusion (periplasm) (2AGPG141tipp)
   2-Acyl-sn-glycero-3-phosphoglycerol (n-C14:1) [periplasm] → 2-Acyl-sn-glycero-3-phosphoglycerol (n-C14:1) [cytosol]

13. 2-Acyl-sn-glycero-3-phosphoglycerol (n-C16:0) transporter via facilitated diffusion (periplasm) (2AGPG160tipp)
   2-Acyl-sn-glycero-3-phosphoglycerol (n-C16:0) [periplasm] → 2-Acyl-sn-glycero-3-phosphoglycerol (n-C16:0) [cytosol]

14. 2-Acyl-sn-glycero-3-phosphoglycerol (n-C16:1) transporter via facilitated diffusion (periplasm) (2AGPG161tipp)
   2-Acyl-sn-glycero-3-phosphoglycerol (n-C16:1) [periplasm] → 2-Acyl-sn-glycero-3-phosphoglycerol (n-C16:1) [cytosol]

15. 2-Acyl-sn-glycero-3-phosphoglycerol (n-C18:0) transporter via facilitated diffusion (periplasm) (2AGPG180tipp)
   2-Acyl-sn-glycero-3-phosphoglycerol (n-C18:0) [periplasm] → 2-Acyl-sn-glycero-3-phosphoglycerol (n-C18:0) [cytosol]

16. 2-Acyl-sn-glycero-3-phosphoglycerol (n-C18:1) transporter via facilitated diffusion (periplasm) (2AGPG181tipp)
   2-Acyl-sn-glycero-3-phosphoglycerol (n-C18:1) [periplasm] → 2-Acyl-sn-glycero-3-phosphoglycerol (n-C18:1) [cytosol]

17. 4-hydroxybenzoaldehyde transport in via proton symport  (periplasm) (4HBALDt2pp)
   H+ [periplasm] + 4-Hydroxybenzaldehyde [periplasm] → H+ [cytosol] + 4-Hydroxybenzaldehyde [cytosol]

18. 4 hydroxyphenylacetate transport in via proton symport periplasm (4HOXPACt2pp)
   H+ [periplasm] + 4-Hydroxyphenylacetate [periplasm] → H+ [cytosol] + 4-Hydroxyphenylacetate [cytosol]
   Genes: WP_093581714.1

19. Adenosine transport in via proton symport (periplasm) (ADNt2pp)
   Adenosine [periplasm] + H+ [periplasm] ⇌ Adenosine [cytosol] + H+ [cytosol]

20. D-alanyl-D-alanine (DalaDala) transport via ABC system (periplasm) (ALAALAabcpp)
   ATP [cytosol] + H2O [cytosol] + D-Alanyl-D-alanine [periplasm] → ADP [cytosol] + D-Alanyl-D-alanine [cytosol] + H+ [cytosol] + Phosphate [cytosol]
   Genes: (WP_093577523.1 and WP_093577646.1 and WP_093577647.1 and WP_093578099.1 and WP_093583320.1) or (WP_093577523.1 and WP_093577647.1 and WP_093578099.1 and WP_093583320.1 and WP_093584245.1)

21. L-arginine transport out via proton antiport (cytoplasm to periplasm) (ARGt3pp)
   L-Arginine [cytosol] + H+ [periplasm] → H+ [cytosol] + L-Arginine [periplasm]
   Genes: WP_093581726.1

22. Benzyl alcohol transport in via proton symport (periplasm) (BZALCt2pp)
   H+ [periplasm] + Benzyl alcohol [periplasm] → H+ [cytosol] + Benzyl alcohol [cytosol]

23. Benzoate transport in via proton symport (periplasm) (BZt1pp)
   H+ [periplasm] + Benzoate [periplasm] → H+ [cytosol] + Benzoate [cytosol]
   Genes: WP_093578622.1

24. L-Cysteinylglycine (Cys-Gly) transport via ABC system (periplasm) (CGLYabcpp)
   ATP [cytosol] + H2O [cytosol] + Cys-Gly [periplasm] → ADP [cytosol] + Cys-Gly [cytosol] + H+ [cytosol] + Phosphate [cytosol]
   Genes: (WP_093577523.1 and WP_093577646.1 and WP_093577647.1 and WP_093578099.1 and WP_093583320.1) or (WP_093577523.1 and WP_093577647.1 and WP_093578099.1 and WP_093583320.1 and WP_093584245.1)

25. D-carnitine outward transport (H+ antiport) (CRNDt2rpp)
   D-Carnitine [periplasm] + H+ [periplasm] ⇌ D-Carnitine [cytosol] + H+ [cytosol]
   Genes: WP_093581418.1

26. L-carnitine outward transport (H+ antiport) (CRNt2rpp)
   L-Carnitine [periplasm] + H+ [periplasm] ⇌ L-Carnitine [cytosol] + H+ [cytosol]
   Genes: WP_093581418.1

27. Cytosine transport in via proton symport (periplasm) (CSNt2pp)
   Cytosine [periplasm] + H+ [periplasm] → Cytosine [cytosol] + H+ [cytosol]
   Genes: WP_093578107.1

28. Copper transport via ABC system (periplasm) (CUabcpp), EC 3.6.3.4
   ATP [cytosol] + H2O [cytosol] + Cu2+ [periplasm] → ADP [cytosol] + Cu2+ [cytosol] + H+ [cytosol] + Phosphate [cytosol]
   Genes: WP_093578723.1 and WP_093582877.1 and WP_093582881.1

29. Cytidine transport in via proton symport (periplasm) (CYTDt2pp)
   Cytidine [periplasm] + H+ [periplasm] ⇌ Cytidine [cytosol] + H+ [cytosol]

30. D-alanine transport in via proton symport (periplasm) (DALAt2pp)
   D-Alanine [periplasm] + H+ [periplasm] → D-Alanine [cytosol] + H+ [cytosol]

31. D-lactate transport via proton symport (periplasm) (D_LACt2pp)
   H+ [periplasm] + D-Lactate [periplasm] ⇌ H+ [cytosol] + D-Lactate [cytosol]
   Genes: WP_093585004.1

32. Iron (II) transport via ABC system (GTP) (periplasm) (FE2Gabcpp)
   GTP [cytosol] + H2O [cytosol] + Fe2+ [periplasm] → Fe2+ [cytosol] + GDP [cytosol] + H+ [cytosol] + Phosphate [cytosol]
   Genes: WP_093579588.1

33. Iron (III) transport via ABC system (GTP) (periplasm) (FE3Gabcpp)
   GTP [cytosol] + H2O [cytosol] + Fe3+ [periplasm] → Fe3+ [cytosol] + GDP [cytosol] + H+ [cytosol] + Phosphate [cytosol]
   Genes: WP_093579588.1

34. Enterochelin transport2 via ABC system periplasm (FEENTER2tpp)
   ATP [cytosol] + Enterochelin [cytosol] + H2O [cytosol] → ADP [cytosol] + H+ [cytosol] + Phosphate [cytosol] + Enterochelin [periplasm]
   Genes: WP_093580389.1

35. Enterochelin transport (secretion) (FEENTERtpp)
   Enterochelin [cytosol] + H+ [periplasm] → H+ [cytosol] + Enterochelin [periplasm]
   Genes: WP_093584350.1

36. D-galactose transport via ABC system (periplasm) (GALabcpp), EC 3.6.3.17
   ATP [cytosol] + H2O [cytosol] + D-Galactose [periplasm] → ADP [cytosol] + D-Galactose [cytosol] + H+ [cytosol] + Phosphate [cytosol]
   Genes: WP_093581123.1 and WP_093581125.1 and WP_093581276.1 and WP_093581278.1

37. D-galactarte transport via proton symport, reversible (periplasm) (GALCTt2rpp)
   D-Galactarate [periplasm] + H+ [periplasm] ⇌ D-Galactarate [cytosol] + H+ [cytosol]
   Genes: WP_093578604.1

38. D-galactose transport in via proton symport (periplasm) (GALt2pp)
   D-Galactose [periplasm] + H+ [periplasm] → D-Galactose [cytosol] + H+ [cytosol]
   Genes: WP_093578924.1

39. D-gluconate transport via proton symport, reversible (periplasm) (GLCNt2rpp)
   D-Gluconate [periplasm] + H+ [periplasm] ⇌ D-Gluconate [cytosol] + H+ [cytosol]
   Genes: WP_093578602.1 or WP_093581664.1

40. D-glucose transport in via proton symport (periplasm) (GLCt2pp)
   D-Glucose [periplasm] + H+ [periplasm] → D-Glucose [cytosol] + H+ [cytosol]
   Genes: WP_093578924.1

41. D-glucuronate transport via proton symport, reversible (periplasm) (GLCURt2rpp)
   D-Glucuronate [periplasm] + H+ [periplasm] ⇌ D-Glucuronate [cytosol] + H+ [cytosol]
   Genes: WP_093581405.1

42. Glycerol-3-phosphate : phosphate antiporter (periplasm) (GLYC3Pt6pp)
   Phosphate [cytosol] + Glycerol 3-phosphate [periplasm] → Glycerol 3-phosphate [cytosol] + Phosphate [periplasm]

43. Glycolate transport via proton symport, reversible (periplasm) (GLYCLTt2rpp)
   Glycolate [periplasm] + H+ [periplasm] ⇌ Glycolate [cytosol] + H+ [cytosol]
   Genes: WP_093585004.1

44. Glycerol transport via channel (periplasm) (GLYCtpp)
   Glycerol [cytosol] ⇌ Glycerol [periplasm]
   Genes: none (spontaneous)

45. Guanine transport in via proton symport (periplasm) (GUAt2pp)
   Guanine [periplasm] + H+ [periplasm] → Guanine [cytosol] + H+ [cytosol]
   Genes: WP_093584331.1

46. Guanine transport via diffusion (periplasm) (GUAtpp)
   Guanine [periplasm] ⇌ Guanine [cytosol]

47. H2O transport via diffusion (periplasm) (H2Otpp)
   H2O [periplasm] ⇌ H2O [cytosol]
   Genes: none (spontaneous)

48. Hexanoate transport via proton symport, reversible (periplasm) (HEXt2rpp)
   H+ [periplasm] + Hexanoate (n-C6:0) [periplasm] ⇌ H+ [cytosol] + Hexanoate (n-C6:0) [cytosol]

49. Hypoxanthine transport in via proton symport (periplasm) (HXANt2pp)
   H+ [periplasm] + Hypoxanthine [periplasm] → H+ [cytosol] + Hypoxanthine [cytosol]
   Genes: WP_093584331.1

50. Hypoxanthine transport (periplasm) (HYXNtpp)
   Hypoxanthine [periplasm] ⇌ Hypoxanthine [cytosol]

51. L-isoleucine transport via ABC system (periplasm) (ILEabcpp)
   ATP [cytosol] + H2O [cytosol] + L-Isoleucine [periplasm] → ADP [cytosol] + H+ [cytosol] + L-Isoleucine [cytosol] + Phosphate [cytosol]
   Genes: WP_093577631.1 and WP_093577866.1 and WP_093578902.1 and WP_093578921.1 and WP_093579056.1

52. Na+/myo-inositol symporter (periplasm) (INOSTt4pp)
   Myo-Inositol [periplasm] + Sodium [periplasm] → Myo-Inositol [cytosol] + Sodium [cytosol]
   Genes: WP_093580029.1

53. Lactose transport via proton aniport (periplasm) (LCTSt3ipp)
   Lactose [cytosol] + H+ [periplasm] → H+ [cytosol] + Lactose [periplasm]
   Genes: WP_093580606.1

54. L-leucine transport via ABC system (periplasm) (LEUabcpp)
   ATP [cytosol] + H2O [cytosol] + L-Leucine [periplasm] → ADP [cytosol] + H+ [cytosol] + L-Leucine [cytosol] + Phosphate [cytosol]
   Genes: (WP_093577634.1 and WP_093577866.1 and WP_093579898.1 and WP_093582230.1) or (WP_093577631.1 and WP_093577866.1 and WP_093578902.1 and WP_093578921.1 and WP_093579056.1)

55. L-lysine transport out via proton antiport (cytoplasm to periplasm) (LYSt3pp)
   L-Lysine [cytosol] + H+ [periplasm] → H+ [cytosol] + L-Lysine [periplasm]
   Genes: WP_093577943.1 or WP_093581726.1

56. Manganese (Mn+2) transport in via proton symport (periplasm) (MNt2pp)
   H+ [periplasm] + Mn2+ [periplasm] → H+ [cytosol] + Mn2+ [cytosol]
   Genes: WP_093581825.1

57. Phosphatidate transport via ABC system (n-C18:0, periplasm) (PA180abcpp)
   ATP [cytosol] + H2O [cytosol] + 1,2-dioctadecanoyl-sn-glycerol 3-phosphate [cytosol] → ADP [cytosol] + H+ [cytosol] + Phosphate [cytosol] + 1,2-dioctadecanoyl-sn-glycerol 3-phosphate [periplasm]
   Genes: WP_093578672.1

58. Phosphatidate transport via ABC system (n-C18:1, periplasm) (PA181abcpp)
   ATP [cytosol] + H2O [cytosol] + 1,2-dioctadec-11-enoyl-sn-glycerol 3-phosphate [cytosol] → ADP [cytosol] + H+ [cytosol] + Phosphate [cytosol] + 1,2-dioctadec-11-enoyl-sn-glycerol 3-phosphate [periplasm]
   Genes: WP_093578672.1

59. Phenylacetic acid transport via sodium symport MSF (PACt3)
   Sodium [periplasm] + Phenylacetic acid [periplasm] ⇌ Sodium [cytosol] + Phenylacetic acid [cytosol]

60. Phosphatidylethanolamine transport via ABC system (n-C12:0, periplasm) (PE120abcpp)
   ATP [cytosol] + H2O [cytosol] + Phosphatidylethanolamine (didodecanoyl, n-C12:0) [cytosol] → ADP [cytosol] + H+ [cytosol] + Phosphate [cytosol] + Phosphatidylethanolamine (didodecanoyl, n-C12:0) [periplasm]
   Genes: WP_093577726.1 or WP_093578672.1

61. Phosphatidylethanolamine transport via ABC system (n-C14:0, periplasm) (PE140abcpp)
   ATP [cytosol] + H2O [cytosol] + Phosphatidylethanolamine (ditetradecanoyl, n-C14:0) [cytosol] → ADP [cytosol] + H+ [cytosol] + Phosphate [cytosol] + Phosphatidylethanolamine (ditetradecanoyl, n-C14:0) [periplasm]
   Genes: WP_093578672.1

62. Phosphatidylethanolamine transport via ABC system (n-C14:1, periplasm) (PE141abcpp)
   ATP [cytosol] + H2O [cytosol] + Phosphatidylethanolamine (ditetradec-7-enoyl, n-C14:1) [cytosol] → ADP [cytosol] + H+ [cytosol] + Phosphate [cytosol] + Phosphatidylethanolamine (ditetradec-7-enoyl, n-C14:1) [periplasm]
   Genes: WP_093578672.1

63. Phosphatidylethanolamine transport via ABC system (n-C16:0, periplasm) (PE160abcpp)
   ATP [cytosol] + H2O [cytosol] + Phosphatidylethanolamine (dihexadecanoyl, n-C16:0) [cytosol] → ADP [cytosol] + H+ [cytosol] + Phosphate [cytosol] + Phosphatidylethanolamine (dihexadecanoyl, n-C16:0) [periplasm]
   Genes: WP_093577726.1 or WP_093578672.1

64. Phosphatidylethanolamine transport via ABC system (n-C16:1, periplasm) (PE161abcpp)
   ATP [cytosol] + H2O [cytosol] + Phosphatidylethanolamine (dihexadec-9enoyl, n-C16:1) [cytosol] → ADP [cytosol] + H+ [cytosol] + Phosphate [cytosol] + Phosphatidylethanolamine (dihexadec-9enoyl, n-C16:1) [periplasm]
   Genes: WP_093577726.1 or WP_093578672.1

65. Phosphatidylethanolamine transport via ABC system (n-C18:0, periplasm) (PE180abcpp)
   ATP [cytosol] + H2O [cytosol] + Phosphatidylethanolamine (dioctadecanoyl, n-C18:0) [cytosol] → ADP [cytosol] + H+ [cytosol] + Phosphate [cytosol] + Phosphatidylethanolamine (dioctadecanoyl, n-C18:0) [periplasm]
   Genes: WP_093577726.1 or WP_093578672.1

66. Phosphatidylethanolamine transport via ABC system (n-C18:1, periplasm) (PE181abcpp)
   ATP [cytosol] + H2O [cytosol] + Phosphatidylethanolamine (dioctadec-11-enoyl, n-C18:1) [cytosol] → ADP [cytosol] + H+ [cytosol] + Phosphate [cytosol] + Phosphatidylethanolamine (dioctadec-11-enoyl, n-C18:1) [periplasm]
   Genes: WP_093577726.1 or WP_093578672.1

67. Phosphatidylglycerol transport via ABC system (n-C12:0, periplasm) (PG120abcpp)
   ATP [cytosol] + H2O [cytosol] + Phosphatidylglycerol (didodecanoyl, n-C12:0) [cytosol] → ADP [cytosol] + H+ [cytosol] + Phosphate [cytosol] + Phosphatidylglycerol (didodecanoyl, n-C12:0) [periplasm]
   Genes: WP_093578672.1

68. Phosphatidylglycerol transport via ABC system (n-C14:0, periplasm) (PG140abcpp)
   ATP [cytosol] + H2O [cytosol] + Phosphatidylglycerol (ditetradecanoyl, n-C14:0) [cytosol] → ADP [cytosol] + H+ [cytosol] + Phosphate [cytosol] + Phosphatidylglycerol (ditetradecanoyl, n-C14:0) [periplasm]
   Genes: WP_093578672.1

69. Phosphatidylglycerol transport via ABC system (n-C14:1, periplasm) (PG141abcpp)
   ATP [cytosol] + H2O [cytosol] + Phosphatidylglycerol (ditetradec-7-enoyl, n-C14:1) [cytosol] → ADP [cytosol] + H+ [cytosol] + Phosphate [cytosol] + Phosphatidylglycerol (ditetradec-7-enoyl, n-C14:1) [periplasm]
   Genes: WP_093578672.1

70. Phosphatidylglycerol transport via ABC system (n-C16:0, periplasm) (PG160abcpp)
   ATP [cytosol] + H2O [cytosol] + Phosphatidylglycerol (dihexadecanoyl, n-C16:0) [cytosol] → ADP [cytosol] + H+ [cytosol] + Phosphate [cytosol] + Phosphatidylglycerol (dihexadecanoyl, n-C16:0) [periplasm]
   Genes: WP_093578672.1

71. Phosphatidylglycerol transport via ABC system (n-C16:1, periplasm) (PG161abcpp)
   ATP [cytosol] + H2O [cytosol] + Phosphatidylglycerol (dihexadec-9-enoyl, n-C16:1) [cytosol] → ADP [cytosol] + H+ [cytosol] + Phosphate [cytosol] + Phosphatidylglycerol (dihexadec-9-enoyl, n-C16:1) [periplasm]
   Genes: WP_093578672.1

72. Phosphatidylglycerol transport via ABC system (n-C18:0, periplasm) (PG180abcpp)
   ATP [cytosol] + H2O [cytosol] + Phosphatidylglycerol (dioctadecanoyl, n-C18:0) [cytosol] → ADP [cytosol] + H+ [cytosol] + Phosphate [cytosol] + Phosphatidylglycerol (dioctadecanoyl, n-C18:0) [periplasm]
   Genes: WP_093578672.1

73. Phosphatidylglycerol transport via ABC system (n-C18:1, periplasm) (PG181abcpp)
   ATP [cytosol] + H2O [cytosol] + Phosphatidylglycerol (dioctadec-11-enoyl, n-C18:1) [cytosol] → ADP [cytosol] + H+ [cytosol] + Phosphate [cytosol] + Phosphatidylglycerol (dioctadec-11-enoyl, n-C18:1) [periplasm]
   Genes: WP_093578672.1

74. Phosphatidylglycerophosphate transport via ABC system (n-C16:0, periplasm) (PGP160abcpp)
   ATP [cytosol] + H2O [cytosol] + Phosphatidylglycerophosphate (dihexadecanoyl, n-C16:0) [cytosol] → ADP [cytosol] + H+ [cytosol] + Phosphate [cytosol] + Phosphatidylglycerophosphate (dihexadecanoyl, n-C16:0) [periplasm]
   Genes: WP_093577726.1 or WP_093578672.1

75. Phosphatidylglycerophosphate transport via ABC system (n-C18:1, periplasm) (PGP181abcpp)
   ATP [cytosol] + H2O [cytosol] + Phosphatidylglycerophosphate (dioctadec-11-enoyl, n-C18:1) [cytosol] → ADP [cytosol] + H+ [cytosol] + Phosphate [cytosol] + Phosphatidylglycerophosphate (dioctadec-11-enoyl, n-C18:1) [periplasm]
   Genes: WP_093577726.1 or WP_093578672.1

76. Protoheme transport via ABC system (periplasm) (PHEMEabcpp), EC 3.6.3.41
   ATP [cytosol] + H2O [cytosol] + Protoheme [cytosol] → ADP [cytosol] + H+ [cytosol] + Phosphate [cytosol] + Protoheme [periplasm]

77. Inorganic diphosphatase (one proton translocation) (periplasm) (PPA_1pp), EC 3.6.1.1
   H2O [cytosol] + Diphosphate [cytosol] → 2 Phosphate [cytosol] + H+ [periplasm]
   Genes: WP_093577747.1

78. L-Prolinylglycine (Pro-Gly) transport via ABC system (periplasm) (PROGLYabcpp)
   ATP [cytosol] + H2O [cytosol] + L-Prolinylglycine [periplasm] → ADP [cytosol] + H+ [cytosol] + Phosphate [cytosol] + L-Prolinylglycine [cytosol]
   Genes: (WP_093577523.1 and WP_093577646.1 and WP_093577647.1 and WP_093578099.1 and WP_093583320.1) or (WP_093577523.1 and WP_093577647.1 and WP_093578099.1 and WP_093583320.1 and WP_093584245.1)

79. L-proline reversible transport via proton symport (periplasm) (PROt2rpp)
   H+ [periplasm] + L-Proline [periplasm] ⇌ H+ [cytosol] + L-Proline [cytosol]
   Genes: WP_093581418.1

80. Putrescine transport in via proton symport (PTRCt2pp)
   H+ [periplasm] + Putrescine [periplasm] → H+ [cytosol] + Putrescine [cytosol]
   Genes: WP_093581289.1

81. D-ribose transport via ABC system (periplasm) (RIBabcpp), EC 3.6.3.17
   ATP [cytosol] + H2O [cytosol] + D-Ribose [periplasm] → ADP [cytosol] + H+ [cytosol] + Phosphate [cytosol] + D-Ribose [cytosol]
   Genes: WP_093581105.1 or (WP_093581123.1 and WP_093581276.1 and WP_093581278.1) or (WP_093581123.1 and WP_093581125.1 and WP_093581276.1 and WP_093581278.1)

82. Salmochelin S4 transport via ABC system periplasm (SALCHS4abcpp)
   ATP [cytosol] + H2O [cytosol] + Salmochelin-S4 [cytosol] → ADP [cytosol] + H+ [cytosol] + Phosphate [cytosol] + Salmochelin-S4 [periplasm]
   Genes: WP_093580389.1

83. Shikimate transport in via proton symport (periplasm) (SKMt2pp)
   H+ [periplasm] + Shikimate [periplasm] → H+ [cytosol] + Shikimate [cytosol]
   Genes: WP_093581093.1

84. Thymidine transport in via proton symport (periplasm) (THMDt2pp)
   H+ [periplasm] + Thymidine [periplasm] ⇌ H+ [cytosol] + Thymidine [cytosol]

85. L-threonine efflux transport via proton antiport (periplasm) (THRt2pp)
   L-Threonine [cytosol] + H+ [periplasm] → H+ [cytosol] + L-Threonine [periplasm]
   Genes: WP_093578889.1

86. Uracil transport in via proton symport (periplasm) (URAt2pp)
   H+ [periplasm] + Uracil [periplasm] → H+ [cytosol] + Uracil [cytosol]
   Genes: WP_093581947.1

87. L-arabinose transport via proton symport (periplasm) (ARBt2rpp)
   L-Arabinose [periplasm] + H+ [periplasm] ⇌ L-Arabinose [cytosol] + H+ [cytosol]
   Genes: WP_093578924.1

88. L-arabinose transport via proton antiport (periplasm) (ARBt3ipp)
   L-Arabinose [cytosol] + H+ [periplasm] → H+ [cytosol] + L-Arabinose [periplasm]
   Genes: WP_093580606.1

89. Arsenate reversible transport via symport (periplasm) (ASO4rt2rpp)
   H+ [periplasm] + Arsenate [periplasm] ⇌ Arsenate [cytosol] + H+ [cytosol]
   Genes: WP_093582707.1

90. Arsenate transporter via sodium antiport (periplasm) (ASO4t4pp)
   Arsenate [cytosol] + Sodium [periplasm] → Sodium [cytosol] + Arsenate [periplasm]

91. Citrate transport out via proton antiport (periplasm) (CITt3pp)
   Citrate [cytosol] + H+ [periplasm] → H+ [cytosol] + Citrate [periplasm]

92. Citrate transport via succinate antiport (periplasm) (CITt7pp)
   Succinate [cytosol] + Citrate [periplasm] → Citrate [cytosol] + Succinate [periplasm]
   Genes: WP_093582753.1

93. L-cysteine uptake via ABC system (periplasm) (CYSabcpp), EC 3.6.3.21
   ATP [cytosol] + H2O [cytosol] + L-Cysteine [periplasm] → ADP [cytosol] + L-Cysteine [cytosol] + H+ [cytosol] + Phosphate [cytosol]

94. L-cysteine export via facilitated transport (CYStpp)
   L-Cysteine [cytosol] → L-Cysteine [periplasm]
   Genes: WP_093579933.1 or WP_093581246.1

95. D-arabinose transport via proton symport (periplasm) (DARBt2rpp)
   H+ [periplasm] + D Arabinose [periplasm] → H+ [cytosol] + D Arabinose [cytosol]
   Genes: WP_093578924.1

96. D-arabinose transport via proton antiport (periplasm) (DARBt3ipp)
   H+ [periplasm] + D Arabinose [cytosol] → H+ [cytosol] + D Arabinose [periplasm]
   Genes: WP_093580606.1 or WP_093581272.1

97. Glutathione export via ABC system (cytoplasm to periplasm) (GTHRDabc2pp)
   ATP [cytosol] + Reduced glutathione [cytosol] + H2O [cytosol] → ADP [cytosol] + H+ [cytosol] + Phosphate [cytosol] + Reduced glutathione [periplasm]
   Genes: WP_093583104.1

98. Reduced glutathione via ABC system (periplasm) (GTHRDabcpp)
   ATP [cytosol] + H2O [cytosol] + Reduced glutathione [periplasm] → ADP [cytosol] + Reduced glutathione [cytosol] + H+ [cytosol] + Phosphate [cytosol]
   Genes: (WP_093577522.1 and WP_093577523.1 and WP_093577844.1 and WP_093583260.1) or (WP_093577522.1 and WP_093577844.1 and WP_093578359.1 and WP_093583260.1)

99. Melibiose transport in via symport (periplasm) (MELIBt2pp)
   H+ [periplasm] + Melibiose [periplasm] → H+ [cytosol] + Melibiose [cytosol]

100. Melibiose transport in via antiport (periplasm) (MELIBt3ipp)
   Melibiose [cytosol] + H+ [periplasm] → H+ [cytosol] + Melibiose [periplasm]
   Genes: WP_093580606.1